tRNA modification in Parasphaerochaeta coccoides DSM 17374

Genome GCF_000208385.1 (Spirochaetota); 30 of 67 orthologous groups present.

- DusA, tRNA-dihydrouridine synthase (COG0042; EC 1.3.1.91): SPICO_RS06370 (WP_013739848.1, 343 aa)
- MiaA, tRNA A37 N6-isopentenylltransferase MiaA (COG0324; EC 2.5.1.75): SPICO_RS04665 (WP_013739524.1, 310 aa)
- MiaB, tRNA A37 methylthiotransferase MiaB (COG0621; EC 2.8.4.3): SPICO_RS02440 (WP_013739108.1, 443 aa), SPICO_RS05200 (WP_013739627.1, 453 aa), SPICO_RS06125 (WP_013739803.1, 458 aa)
- TsaB, tRNA A37 threonylcarbamoyladenosine modification protein TsaB (COG1214): SPICO_RS04815 (WP_013739553.1, 232 aa)
- TsaC, tRNA A37 threonylcarbamoyladenosine synthetase subunit TsaC/SUA5/YrdC (COG0009; EC 2.7.7.87): SPICO_RS02760 (WP_013739170.1, 194 aa)
- TsaD, tRNA A37 threonylcarbamoyltransferase TsaD (COG0533; EC 2.3.1.234): SPICO_RS03185 (WP_013739250.1, 337 aa)
- TsaE, tRNA A37 threonylcarbamoyladenosine biosynthesis protein TsaE (COG0802): SPICO_RS04810 (WP_013739552.1, 139 aa)
- Trm11, tRNA G10 N-methylase Trm11 (COG1041; EC 2.1.1.214): SPICO_RS02800 (WP_013739178.1, 245 aa)
- TrmB, tRNA G46 N7-methylase TrmB (COG0220; EC 2.1.1.33): SPICO_RS03455 (WP_013739297.1, 251 aa)
- TrmD, tRNA G37 N-methylase TrmD (COG0336; EC 2.1.1.228): SPICO_RS02590 (WP_013739137.1, 243 aa)
- MnmA, tRNA U34 2-thiouridine synthase MnmA/TrmU, contains the PP-loop ATPase domain (COG0482; EC 2.8.1.13): SPICO_RS01395 (WP_013738909.1, 357 aa)
- MnmE, tRNA U34 5-carboxymethylaminomethyl modifying GTPase MnmE/TrmE (COG0486): SPICO_RS06835 (WP_041395817.1, 452 aa)
- MnmG, tRNA U34 5-carboxymethylaminomethyl modifying enzyme MnmG/GidA (COG0445): SPICO_RS06830 (WP_013739935.1, 630 aa)
- PcnB, tRNA nucleotidyltransferase/poly(A) polymerase (COG0617; EC 2.7.7.72): SPICO_RS02625 (WP_041395475.1, 459 aa), SPICO_RS02665 (WP_013739153.1, 443 aa)
- QueA, S-adenosylmethionine:tRNA-ribosyltransferase-isomerase (queuine synthetase) (COG0809; EC 2.4.99.17): SPICO_RS02965 (WP_013739210.1, 346 aa)
- QueE, 7-carboxy-7-deazaguanine synthase NrdG/QueE (COG0602; EC:4.3.99.3): SPICO_RS04360 (WP_013739465.1, 188 aa)
- SpoU, tRNA G18 (ribose-2'-O)-methylase SpoU (COG0566; EC 2.1.1.34): SPICO_RS00720 (WP_013738779.1, 265 aa), SPICO_RS08545 (WP_013740267.1, 258 aa)
- RluF, tRNA(Tyr)-35 pseudouridylate synthase RluF (COG1187): SPICO_RS03095 (WP_013739235.1, 248 aa)
- Tgt, Queuine/archaeosine tRNA-ribosyltransferase (COG0343; EC 2.4.2.29): SPICO_RS03055 (WP_013739227.1, 379 aa)
- TilS, tRNA(Ile)-lysidine synthase TilS/MesJ or tRNA-C32 2-thiocytidine synthase TtcA (COG0037; EC 6.3.4.19;EC 2.8.1.-): SPICO_RS09745 (WP_013739590.1, 499 aa)
- Trm4, tRNA-C34 or C48 C5-methylase Trm4/Trm9 (COG0144; EC:2.1.1.229;EC 2.1.1.-): SPICO_RS03795 (WP_013739364.1, 262 aa)
- Trm7, tRNA-C32/G34 (ribose-2'-O)-methylase Trm7 (COG0293; EC 2.1.1.205): SPICO_RS00455 (WP_013738730.1, 206 aa)
- TrmA, tRNA/tmRNA/rRNA uracil-C5-methylase, TrmA/RlmC/RlmD family (COG2265; EC 2.1.1.35;EC 2.1.1.189;EC 2.1.1.190): SPICO_RS06910 (WP_013739951.1, 392 aa)
- TrmJ, tRNA-C32,U32 (ribose-2'-O)-methylase TrmJ or a related methyltransferase (COG0565; EC 2.1.1.200): SPICO_RS01410 (WP_013738912.1, 257 aa)
- CmoB, tRNA-U34 carboxymethyltransferase CmoB (COG0500; EC 2.5.1.-): SPICO_RS02085 (WP_013739039.1, 320 aa)
- TapT, tRNA-U47 aminocarboxypropyltransferase TapT (COG1187; EC:2.5.1.25): SPICO_RS03095 (WP_013739235.1, 248 aa)
- TrmL, tRNA(Leu) C34 or U34 (ribose-2'-O)-methylase TrmL, contains SPOUT domain (COG0219; EC 2.1.1.207): SPICO_RS04710 (WP_013739533.1, 172 aa)
- Trm14, tRNA-G6 N2-methylase Trm14 (COG0116; EC 2.1.1.256): SPICO_RS06955 (WP_013739960.1, 756 aa)
- TruA, tRNA-U38,U39,U40 pseudouridine synthase TruA (COG0101; EC 5.4.99.12): SPICO_RS07410 (WP_013740051.1, 299 aa)
- TruB, tRNA-U55 pseudouridine synthase TruB (COG0130; EC 5.4.99.25): SPICO_RS03020 (WP_013739220.1, 291 aa)
Not found in this genome: MiaE (COG4445), TcdA (COG1179), Bud32 (COG3642), Pcc1 (COG2892), MnmC (COG4121), QueC (COG0603), QueD (COG0720), QueFC (COG0780), QueG (COG1600), CCA1 (COG1746), Cgi121 (COG1617), Gcd14 (COG2519), Pus10 (COG1258), SEN2 (COG1676), SelU (COG2603), TadA (COG0590), Tan1 (COG1818), Thg1 (COG4021), TiaS (COG1571), TmcA (COG1444), TmcAL (COG1323), Trl1 (COG5324), Trm5 (COG2520), TrmFO (COG1206), Dcm (COG0270), CmoM (COG2227), TrmK (COG2384), TrmN6 (COG4123), TrmO (COG1720), TrmR (COG4122), TrmY (COG1901), Trm1 (COG1867), Trm10 (COG2419), TruD (COG0585), Tyw1 (COG0731), Tyw3 (COG1590),  (COG2117)
